MapMan bin: Protein biosynthesis > translation initiation > Pre-Initiation Complex (PIC) module > eIF3 mRNA-to-PIC binding complex > component eIF3d
Species: Vanilla planifolia
Database: MapMan bin assignment (PLAZA 5.0)
Identifier: 17.4.1.3.4
Parent bin: Protein biosynthesis > translation initiation > Pre-Initiation Complex (PIC) module > eIF3 mRNA-to-PIC binding complex

Genes assigned to this bin (1):
- HPP92_010058
